Organism: Candida dubliniensis CD36. Proteins placed by automatic annotation (unreviewed entries).

Sub-pathway: S-adenosylmethioninamine from S-adenosyl-L-methionine
Step 1 of 1: adenosylmethionine decarboxylase (EC 4.1.1.50). Genes: Cd36_50700 (B9WH11)
  S-adenosyl-L-methionine + H(+) = S-adenosyl 3-(methylsulfanyl)propylamine + CO2 [RHEA:15981]

Pathway: S-adenosylmethioninamine biosynthesis (amine and polyamine biosynthesis) in Candida dubliniensis CD36.
